A KEGG organism pathway
Organism: Paraburkholderia hospita (Prokaryotes > Bacteria > Betaproteobacteria > Paraburkholderia)
Projected from a reference pathway through KEGG orthologs, so not all of it need apply to this organism.

## Reaction sequence 1 (genes listed for only part of it)
(1) D-Glyceraldehyde 3-phosphate + Pyruvate <=> 1-Deoxy-D-xylulose 5-phosphate. Pyruvate + D-Glyceraldehyde 3-phosphate <=> 1-Deoxy-D-xylulose 5-phosphate + CO2 (R05636, EC 2.2.1.7). Catalysed by 1-deoxy-D-xylulose-5-phosphate synthase: dxs (C2L64_34025), C2L64_31595.
(2) 1-Deoxy-D-xylulose 5-phosphate => 2-C-Methyl-D-erythritol 4-phosphate. 2-C-Methyl-D-erythritol 4-phosphate + NADP+ <=> 1-Deoxy-D-xylulose 5-phosphate + NADPH + H+ (R05688, EC 1.1.1.267). Catalysed by 1-deoxy-D-xylulose-5-phosphate reductoisomerase: C2L64_06620.
(3) 2-C-Methyl-D-erythritol 4-phosphate => 4-(Cytidine 5'-diphospho)-2-C-methyl-D-erythritol. 2-C-Methyl-D-erythritol 4-phosphate + CTP <=> 4-(Cytidine 5'-diphospho)-2-C-methyl-D-erythritol + Diphosphate (R05633, EC 2.7.7.60). Catalysed by 2-C-methyl-D-erythritol 4-phosphate cytidylyltransferase: C2L64_08870.
(4) 4-(Cytidine 5'-diphospho)-2-C-methyl-D-erythritol => 2-Phospho-4-(cytidine 5'-diphospho)-2-C-methyl-D-erythritol. 4-(Cytidine 5'-diphospho)-2-C-methyl-D-erythritol + ATP <=> 2-Phospho-4-(cytidine 5'-diphospho)-2-C-methyl-D-erythritol + ADP (R05634, EC 2.7.1.148). Catalysed by 4-diphosphocytidyl-2-C-methyl-D-erythritol kinase: C2L64_01765.
(5) 2-Phospho-4-(cytidine 5'-diphospho)-2-C-methyl-D-erythritol => 2-C-Methyl-D-erythritol 2,4-cyclodiphosphate. 2-Phospho-4-(cytidine 5'-diphospho)-2-C-methyl-D-erythritol <=> 2-C-Methyl-D-erythritol 2,4-cyclodiphosphate + CMP (R05637, EC 4.6.1.12). Catalysed by 2-C-methyl-D-erythritol 2,4-cyclodiphosphate synthase: C2L64_08865.
(6) 2-C-Methyl-D-erythritol 2,4-cyclodiphosphate => 1-Hydroxy-2-methyl-2-butenyl 4-diphosphate. 2-C-Methyl-D-erythritol 2,4-cyclodiphosphate + 2 Reduced ferredoxin <=> 1-Hydroxy-2-methyl-2-butenyl 4-diphosphate + H2O + 2 Oxidized ferredoxin (R08689, EC 1.17.7.1). Catalysed by (E)-4-hydroxy-3-methylbut-2-enyl-diphosphate synthase: ispG (C2L64_06125). Alternatively: 1-Hydroxy-2-methyl-2-butenyl 4-diphosphate + H2O + Oxidized flavodoxin <=> 2-C-Methyl-D-erythritol 2,4-cyclodiphosphate + Reduced flavodoxin (R10859, EC 1.17.7.3). Catalysed by (E)-4-hydroxy-3-methylbut-2-enyl-diphosphate synthase: ispG.
(7) 1-Hydroxy-2-methyl-2-butenyl 4-diphosphate => Isopentenyl diphosphate. 1-Hydroxy-2-methyl-2-butenyl 4-diphosphate + 2 Reduced ferredoxin + 2 H+ <=> Isopentenyl diphosphate + 2 Oxidized ferredoxin + H2O (R05884, EC 1.17.7.4). Catalysed by 4-hydroxy-3-methylbut-2-en-1-yl diphosphate reductase: C2L64_03245, C2L64_18410.
(8) Isopentenyl diphosphate <=> Dimethylallyl diphosphate. Reaction R01123. No gene is listed for this step.

## Reaction sequence 2 (genes listed for only part of it)
(1) Dimethylallyl diphosphate + Isopentenyl diphosphate => Geranyl diphosphate. Dimethylallyl diphosphate + Isopentenyl diphosphate <=> Diphosphate + Geranyl diphosphate (R01658, EC 2.5.1.1). Catalysed by farnesyl diphosphate synthase: C2L64_31600.
(2) Geranyl diphosphate + Isopentenyl diphosphate => trans,trans-Farnesyl diphosphate. Geranyl diphosphate + Isopentenyl diphosphate <=> Diphosphate + trans,trans-Farnesyl diphosphate (R02003, EC 2.5.1.10). Catalysed by farnesyl diphosphate synthase: C2L64_31600.
(3) trans,trans-Farnesyl diphosphate + Isopentenyl diphosphate => Geranylgeranyl diphosphate. Reaction R02061. No gene is listed for this step.

## Further reactions
  Acetyl-CoA <=> Acetoacetyl-CoA. 2 Acetyl-CoA <=> CoA + Acetoacetyl-CoA (R00238, EC 2.3.1.9). Catalysed by acetyl-CoA C-acetyltransferase: C2L64_08990, C2L64_09025, C2L64_47575, C2L64_20010, C2L64_01150, C2L64_09955, C2L64_41855, C2L64_08690.
  trans-Anhydromevalonate 5-phosphate => Isopentenyl phosphate. trans-Anhydromevalonate 5-phosphate <=> Isopentenyl phosphate + CO2 (R12895, EC 4.1.1.126). Catalysed by flavin prenyltransferase: C2L64_34805, C2L64_16225, C2L64_42090.
  1-Hydroxy-2-methyl-2-butenyl 4-diphosphate => Dimethylallyl diphosphate. Dimethylallyl diphosphate + 2 Oxidized ferredoxin + H2O <=> 1-Hydroxy-2-methyl-2-butenyl 4-diphosphate + 2 Reduced ferredoxin + 2 H+ (R08210, EC 1.17.7.4). Catalysed by 4-hydroxy-3-methylbut-2-en-1-yl diphosphate reductase: C2L64_03245, C2L64_18410.
  trans,trans-Farnesyl diphosphate => di-trans,poly-cis-Undecaprenyl diphosphate. trans,trans-Farnesyl diphosphate + 8 Isopentenyl diphosphate <=> di-trans,poly-cis-Undecaprenyl diphosphate + 8 Diphosphate (R06447, EC 2.5.1.31). Catalysed by undecaprenyl diphosphate synthase: uppS (C2L64_06610).
  trans,trans-Farnesyl diphosphate => all-trans-Octaprenyl diphosphate. trans,trans-Farnesyl diphosphate + 5 Isopentenyl diphosphate <=> all-trans-Octaprenyl diphosphate + 5 Diphosphate (R09248, EC 2.5.1.90). Catalysed by octaprenyl-diphosphate synthase: C2L64_15800.
  S-Farnesyl protein => Protein C-terminal S-farnesyl-L-cysteine. S-Farnesyl protein + H2O <=> Protein C-terminal S-farnesyl-L-cysteine + Peptide (R09845, EC 3.4.24.84). Catalysed by STE24 endopeptidase: C2L64_04300.

The pathway described above: Terpenoid backbone biosynthesis - Paraburkholderia hospita
KEGG pathway phs00900
Class: Metabolism > Metabolism of terpenoids and polyketides
